A KEGG organism pathway
Organism: Mariluticola halotolerans (Prokaryotes > Bacteria > Alphaproteobacteria > Mariluticola)
The steps and any description are KEGG's general ones. This genome's genes are matched to them by orthology.

[Reactions]
- 1-Acyl-sn-glycerol 3-phosphate => Phosphatidate. Phosphatidate + CoA <=> 1-Acyl-sn-glycerol 3-phosphate + Acyl-CoA (R02241, EC 2.3.1.51). Catalysed by 1-acyl-sn-glycerol-3-phosphate acyltransferase: L1P08_12415.
- Glycerol => sn-Glycerol 3-phosphate. ATP + Glycerol <=> ADP + sn-Glycerol 3-phosphate (R00847, EC 2.7.1.30). Catalysed by glycerol kinase: glpK (L1P08_08010).
- Acyl phosphate + sn-Glycerol 3-phosphate => 1-Acyl-sn-glycerol 3-phosphate. Acyl phosphate + sn-Glycerol 3-phosphate <=> 1-Acyl-sn-glycerol 3-phosphate + Orthophosphate (R12241, EC 2.3.1.275). Catalysed by acyl phosphate:glycerol-3-phosphate acyltransferase: plsY (L1P08_04325).
- 1,2-Diacyl-sn-glycerol => 1,2-Diacyl-3-alpha-D-glucosyl-sn-glycerol. UDP-glucose + 1,2-Diacyl-sn-glycerol <=> UDP + 1,2-Diacyl-3-alpha-D-glucosyl-sn-glycerol (R10850, EC 2.4.1.337). Catalysed by 1,2-diacylglycerol 3-alpha-glucosyltransferase/glucuronosyltransferase: L1P08_05550.
- Glycerone => Glycerone phosphate. Phosphoenolpyruvate + Glycerone <=> Pyruvate + Glycerone phosphate (R01012, EC 2.7.1.121). Catalysed by phosphoenolpyruvate---glycerone phosphotransferase subunit DhaK: L1P08_13520; phosphoenolpyruvate---glycerone phosphotransferase subunit DhaL: L1P08_13515.
- D-Glyceraldehyde <=> D-Glycerate. D-Glyceraldehyde + NAD+ + H2O <=> D-Glycerate + NADH + H+ (R01752, EC 1.2.1.3). Catalysed by aldehyde dehydrogenase (NAD+): L1P08_02220, L1P08_03625, L1P08_09150, L1P08_10070.
- D-Glycerate => 2-Phospho-D-glycerate. D-Glycerate + ATP <=> 2-Phospho-D-glycerate + ADP (R08572, EC 2.7.1.165). Catalysed by glycerate 2-kinase: L1P08_06775.
- Acyl-[acyl-carrier protein] => Acyl phosphate. Acyl-[acyl-carrier protein] + Orthophosphate <=> Acyl phosphate + Acyl-carrier protein (R12240, EC 2.3.1.274). Catalysed by phosphate acyltransferase: plsX (L1P08_06575).

This pathway is Glycerolipid metabolism - Mariluticola halotolerans.
KEGG pathway mhar00561
Class: Metabolism > Lipid metabolism
